Organism: Halomonas shengliensis. Proteins placed by automatic annotation (unreviewed entries).

Sub-pathway: dinitrogen from nitrate
Step 4 of 4: nitrous-oxide reductase (EC 1.7.2.4). Genes: nosZ (SAMN04487957_10694, A0A1H0JFI2)
  N2 + 2 Fe(III)-[cytochrome c] + H2O = nitrous oxide + 2 Fe(II)-[cytochrome c] + 2 H(+) [RHEA:43108]

Pathway: nitrate reduction (denitrification) (nitrogen metabolism) in Halomonas shengliensis.
